# Bacterial secretion system - Akkermansia muciniphila
KEGG pathway amu03070
Organism: Akkermansia muciniphila (Prokaryotes > Bacteria > Verrucomicrobiota > Akkermansia)
Genes are placed on KEGG's reference pathway by orthology. The organism may not use every step.
Class: Environmental Information Processing > Membrane transport

## Genes
  Amuc_2177: preprotein translocase, SecA subunit [K03070; EC 7.4.2.8]
  Amuc_1047: preprotein translocase subunit SecE [K03073]
  Amuc_0746: preprotein translocase subunit SecG [K03075]
  Amuc_0933: preprotein translocase subunit SecY [K03076]
  Amuc_2149: signal recognition particle protein [K03106; EC 3.6.5.4]
  Amuc_0425: fused signal recognition particle receptor [K03110]
  Amuc_0240: sec-independent protein translocase protein TatA [K03116]
  Amuc_1889: sec-independent protein translocase protein TatC [K03118]
  Amuc_0275: preprotein translocase subunit YajC [K03210]
  Amuc_1254: YidC/Oxa1 family membrane protein insertase [K03217]
  Amuc_1501: SecD/SecF fusion protein [K12257]
